Organism: Lonicera japonica
Source: MapMan bin assignment (PLAZA 5.0)

CHD1-type factor (2):
Lj1C295T5, Lj1C304T4

CHD3-type factor (2):
Lj7A730T43 Lj2C344G7

MapMan bin: Chromatin organisation > nucleosome remodeling > CHD chromatin remodeling activities
Identifier: 12.4.7
Parent bin: Chromatin organisation > nucleosome remodeling
Child terms with annotated genes: Chromatin organisation > nucleosome remodeling > CHD chromatin remodeling activities > CHD1-type chromatin remodeling factor (CHR5) (2); Chromatin organisation > nucleosome remodeling > CHD chromatin remodeling activities > CHD3-type chromatin remodeling factor (PKL/PKR) (2)
